Organism: Tarenaya hassleriana
Source: MapMan bin assignment (PLAZA 5.0)

Genes assigned to this bin (3):
- THA.LOC104821515
- THA.LOC104822927
- THA.LOC104825014

MapMan bin: Protein modification > phosphorylation > CAMK protein kinase superfamily > SNF1-related SnRK1 kinase complex > regulatory subunit gamma
Identifier: 18.4.5.1.3
Parent bin: Protein modification > phosphorylation > CAMK protein kinase superfamily > SNF1-related SnRK1 kinase complex
